Organism: Thermoleptolyngbya sichuanensis A183, genome GCF_013177315.1 (Cyanobacteriota); 7 of 11 orthologous groups of one pathway present.

- ThiC, 4-amino-2-methyl-5-hydroxymethylpyrimidine (HMP) synthase ThiC (COG0422; EC 4.1.99.17): HPC62_RS09800 (WP_172355230.1, 457 aa)
  5-amino-1-(5-phospho-beta-D-ribosyl)imidazole + S-adenosyl-L-methionine = 4-amino-2-methyl-5-(phosphooxymethyl)pyrimidine + CO + 5'-deoxyadenosine + formate + L-methionine + 3 H(+)
- ThiD, Hydroxymethylpyrimidine/phosphomethylpyrimidine kinase (COG0351; EC 2.7.1.49;EC 2.7.4.7): HPC62_RS21670 (WP_172358479.1, 275 aa)
  4-amino-5-hydroxymethyl-2-methylpyrimidine + ATP = 4-amino-2-methyl-5-(phosphooxymethyl)pyrimidine + ADP + H(+); 4-amino-2-methyl-5-(phosphooxymethyl)pyrimidine + ATP = 4-amino-2-methyl-5-(diphosphooxymethyl)pyrimidine + ADP
- ThiS, Sulfur carrier protein ThiS (COG2104): HPC62_RS08410 (WP_172354790.1, 68 aa)
- ThiE, Thiamine monophosphate synthase (COG0352; EC 2.5.1.3): HPC62_RS19250 (WP_172358104.1, 348 aa)
  (1) 2-[(2R,5Z)-2-carboxy-4-methylthiazol-5(2H)-ylidene]ethyl phosphate + 4-amino-2-methyl-5-(diphosphooxymethyl)pyrimidine + 2 H(+) = thiamine phosphate + CO2 + diphosphate. (2) 2-(2-carboxy-4-methylthiazol-5-yl)ethyl phosphate + 4-amino-2-methyl-5-(diphosphooxymethyl)pyrimidine + 2 H(+) = thiamine phosphate + CO2 + diphosphate. (3) 4-methyl-5-(2-phosphooxyethyl)-thiazole + 4-amino-2-methyl-5-(diphosphooxymethyl)pyrimidine + H(+) = thiamine phosphate + diphosphate
- ThiG, Thiazole synthase ThiGH, ThiG subunit (COG2022; EC 2.8.1.10): HPC62_RS24195 (WP_172356460.1, 682 aa)
  [ThiS sulfur-carrier protein]-C-terminal-Gly-aminoethanethioate + 2-iminoacetate + 1-deoxy-D-xylulose 5-phosphate = [ThiS sulfur-carrier protein]-C-terminal Gly-Gly + 2-[(2R,5Z)-2-carboxy-4-methylthiazol-5(2H)-ylidene]ethyl phosphate + 2 H2O + H(+)
- ThiH, 2-iminoacetate synthase ThiH (COG1060; EC 4.1.99.19): HPC62_RS10935 (WP_225906635.1, 350 aa), HPC62_RS14925 (WP_172356934.1, 384 aa)
  L-tyrosine + S-adenosyl-L-methionine + NADPH = 2-iminoacetate + 4-methylphenol + 5'-deoxyadenosine + L-methionine + NADP(+)
- ThiL, Thiamine monophosphate kinase (COG0611; EC 2.7.4.16): HPC62_RS20955 (WP_172358363.1, 356 aa)
  thiamine phosphate + ATP = thiamine diphosphate + ADP
Not found in this genome: ThiI (COG0301), ThiM (COG2145), ThiN (COG1564), ThiR (COG1992)

Pathway or system: Thiamine biosynthesis.
